Phenylacetate degradation in Burkholderia reimsis

Class: Aromatic compound metabolism. Proteins placed by automatic annotation (unreviewed entries).

Member: phenylacetate--CoA ligase (EC 6.2.1.30). Genes: paaF (DPV79_40260, A0A365QGU2), paaF (DPV79_26035, A0A365QPN8)
  2-phenylacetate + ATP + CoA = phenylacetyl-CoA + AMP + diphosphate [RHEA:20956]
